Photobacterium_phosphoreum_S49_bc44_testmultiplegenomes (TheMEMOLab/SalmonMicrobialGenomeAtlas_SMGA), a genome-scale metabolic model of Photobacterium phosphoreum: subsystems with one or two reactions

Aminobenzoate degradation
- 4-nitrophenyl phosphate(2-) + H2O → H+ + phosphate + 4-Hydroxynitrobenzene, p-Nitrophenol in the cytosol. 4-Nitrophenyl phosphate phosphohydrolase, encoded by Photobacterium_phosphoreum_S49_bc44__testmultiplegenomes.RAST.CDS.563.

Phosphonate and phosphinate metabolism
- (2-Aminoethyl)phosphonate + Pyruvate → L-alanine + Phosphonoacetaldehyde in the cytosol. 2 aminoethylphosphonate pyruvate transaminase, encoded by Photobacterium_phosphoreum_S49_bc44__testmultiplegenomes.RAST.CDS.980.

Nucleotide sugar metabolism
- dTTP + D-Glucose 1-phosphate + H+ → dTDP-glucose(2-) + Diphosphate in the cytosol. Glucose-1-Phosphate Thymidylyltransferase (EC 2.7.7.24), encoded by Photobacterium_phosphoreum_S49_bc44__testmultiplegenomes.RAST.CDS.2822.
- dTDP-glucose(2-) → dTDP-4-dehydro-6-deoxy-alpha-D-glucose(2-) + H2O in the cytosol. DTDPglucose 4, 6-Dehydratase (EC 4.2.1.46), encoded by Photobacterium_phosphoreum_S49_bc44__testmultiplegenomes.RAST.CDS.2821 or Photobacterium_phosphoreum_S49_bc44__testmultiplegenomes.RAST.CDS.2087 or Photobacterium_phosphoreum_S49_bc44__testmultiplegenomes.RAST.CDS.2088.

Miscellaneous
- CO2 + H2O ⇌ H+ + Bicarbonate in the cytosol. Carboxylic Acid Dissociation, encoded by Photobacterium_phosphoreum_S49_bc44__testmultiplegenomes.RAST.CDS.2376 or Photobacterium_phosphoreum_S49_bc44__testmultiplegenomes.RAST.CDS.1663.

Inorganic ion metabolism
- Mercury + NADP+ ⇌ H+ + Hg2+ + NADPH in the cytosol. Hg:NADP+ oxidoreductase, encoded by Photobacterium_phosphoreum_S49_bc44__testmultiplegenomes.RAST.CDS.3343 or Photobacterium_phosphoreum_S49_bc44__testmultiplegenomes.RAST.CDS.3342.

Biosynthesis of siderophore group nonribosomal peptides
- H2O + Isochorismate → 2,3-Dihydro-2,3-dihydroxybenzoate + Pyruvate in the cytosol. isochorismatase (EC 3.3.2.1), encoded by Photobacterium_phosphoreum_S49_bc44__testmultiplegenomes.RAST.CDS.3315 or Photobacterium_phosphoreum_S49_bc44__testmultiplegenomes.RAST.CDS.3281.

Squalene and cholesterol synthesis
- Isopentenyl diphosphate ⇌ Dimethylallyl diphosphate in the cytosol. Isopentenyl-Diphosphate D-Isomerase (EC 5.3.3.2), encoded by Photobacterium_phosphoreum_S49_bc44__testmultiplegenomes.RAST.CDS.1506 or Photobacterium_phosphoreum_S49_bc44__testmultiplegenomes.RAST.CDS.4613.

Benzoate degradation
- 5-Oxo-4,5-dihydrofuran-2-acetate + H2O → 3-Oxoadipate + H+ in the cytosol. 3-oxoadipate enol-lactone hydrolase (EC 3.1.1.24), encoded by Photobacterium_phosphoreum_S49_bc44__testmultiplegenomes.RAST.CDS.4516.

Aminophosphonate metabolism
- H2O + Phosphonoacetaldehyde → Acetaldehyde + phosphate in the cytosol. phosphonoacetaldehyde hydrolase, encoded by Photobacterium_phosphoreum_S49_bc44__testmultiplegenomes.RAST.CDS.981.

Histone phosphorylation
- H+ + Protein N-pros-phosphohistidine + L-Sorbose ⇌ Protein histidine + L-Sorbose 1-phosphate in the cytosol. Protein-N(pai)-phosphohistidine:sugar N(pai)-phosphotransferase, encoded by Photobacterium_phosphoreum_S49_bc44__testmultiplegenomes.RAST.CDS.2761 or Photobacterium_phosphoreum_S49_bc44__testmultiplegenomes.RAST.CDS.2762.
- galactitol + Protein N-pros-phosphohistidine → Galactitol 1-phosphate + Protein histidine in the cytosol. Protein-N(pai)-phosphohistidine:sugar N(pai)-phosphotransferase, encoded by (Photobacterium_phosphoreum_S49_bc44__testmultiplegenomes.RAST.CDS.4113 or Photobacterium_phosphoreum_S49_bc44__testmultiplegenomes.RAST.CDS.2756) or Photobacterium_phosphoreum_S49_bc44__testmultiplegenomes.RAST.CDS.3528.

Lipoate metabolism
- ATP + Lipoate ⇌ lipoyl-AMP(1-) + Diphosphate in the cytosol. RE1944 (EC 2.7.7.63, 6.3.1.20), encoded by Photobacterium_phosphoreum_S49_bc44__testmultiplegenomes.RAST.CDS.3750.

Selenoamino acid metabolism
- ATP + H2O + selenomethionine → phosphate + Diphosphate + Se-Adenosylselenomethionine in the cytosol. Selenomethionine Adenosyltransferase (EC 2.5.1.6), encoded by Photobacterium_phosphoreum_S49_bc44__testmultiplegenomes.RAST.CDS.2414.
- ATP + H2O + Selenide → AMP + phosphate + Selenophosphate in the cytosol. Selenophosphate Synthase (EC 2.7.9.3), encoded by Photobacterium_phosphoreum_S49_bc44__testmultiplegenomes.RAST.CDS.2930.

Others
- H2O + Peptide-L-methionine + Oxidized thioredoxin ⇌ Peptide-L-methionine (R)-S-oxide + Reduced thioredoxin in the cytosol. Peptide-methionine thioredoxin-disulfide S-oxidoreductase, encoded by Photobacterium_phosphoreum_S49_bc44__testmultiplegenomes.RAST.CDS.2918.

CoA catabolism
- N-[(R)-pantothenoyl]-L-cysteinate + ATP ⇌ N-((R)-4-Phosphopantothenoyl)-L-cysteine + ADP + H+ in the cytosol. ATP:Pantothenate 4-Phosphotransferase (EC 2.7.1.33), encoded by Photobacterium_phosphoreum_S49_bc44__testmultiplegenomes.RAST.CDS.1731.